Fatty acid biosynthesis in Poecilia reticulata

Class: Lipid metabolism. Proteins placed by automatic annotation (unreviewed entries).

Member: 3-hydroxyacyl-[acyl-carrier-protein] dehydratase (EC 4.2.1.59); 3-oxoacyl-[acyl-carrier-protein] reductase (EC 1.1.1.100); beta-ketoacyl-[acyl-carrier-protein] synthase I (EC 2.3.1.41); [acyl-carrier-protein] S-malonyltransferase (EC 2.3.1.39); enoyl-[acyl-carrier-protein] reductase (NADPH, Re-specific) (EC 1.3.1.39); enoyl-[acyl-carrier-protein] reductase (EC 1.3.1.104); oleoyl-[acyl-carrier-protein] hydrolase (EC 3.1.2.14); [acyl-carrier-protein] S-acetyltransferase (EC 2.3.1.38). Genes: ENSPREG00000003886.1 (A0A3P9N821)
  a (3R)-hydroxyacyl-[ACP] = a (2E)-enoyl-[ACP] + H2O [RHEA:13097]
  (3R)-hydroxydecanoyl-[ACP] = (2E)-decenoyl-[ACP] + H2O [RHEA:41860]
  a (3R)-hydroxyacyl-[ACP] + NADP(+) = a 3-oxoacyl-[ACP] + NADPH + H(+) [RHEA:17397]
  a fatty acyl-[ACP] + malonyl-[ACP] + H(+) = a 3-oxoacyl-[ACP] + holo-[ACP] + CO2 [RHEA:22836]
  holo-[ACP] + malonyl-CoA = malonyl-[ACP] + CoA [RHEA:41792]
  decanoyl-[ACP] + malonyl-[ACP] + H(+) = 3-oxododecanoyl-[ACP] + holo-[ACP] + CO2 [RHEA:41868]
  tetradecanoyl-[ACP] + malonyl-[ACP] + H(+) = 3-oxohexadecanoyl-[ACP] + holo-[ACP] + CO2 [RHEA:41900]
  octanoyl-[ACP] + malonyl-[ACP] + H(+) = 3-oxodecanoyl-[ACP] + holo-[ACP] + CO2 [RHEA:41852]
  hexanoyl-[ACP] + malonyl-[ACP] + H(+) = 3-oxooctanoyl-[ACP] + holo-[ACP] + CO2 [RHEA:41836]
  dodecanoyl-[ACP] + malonyl-[ACP] + H(+) = 3-oxotetradecanoyl-[ACP] + holo-[ACP] + CO2 [RHEA:41884]
  butanoyl-[ACP] + malonyl-[ACP] + H(+) = 3-oxohexanoyl-[ACP] + holo-[ACP] + CO2 [RHEA:41820]
  a 2,3-saturated acyl-[ACP] + NADP(+) = a (2E)-enoyl-[ACP] + NADPH + H(+) [RHEA:22564]
  (3R)-hydroxyhexadecanoyl-[ACP] = (2E)-hexadecenoyl-[ACP] + H2O [RHEA:41908]
  (3R)-hydroxytetradecanoyl-[ACP] = (2E)-tetradecenoyl-[ACP] + H2O [RHEA:41892]
  (3R)-hydroxyhexanoyl-[ACP] = (2E)-hexenoyl-[ACP] + H2O [RHEA:41828]
  3-oxodecanoyl-[ACP] + NADPH + H(+) = (3R)-hydroxydecanoyl-[ACP] + NADP(+) [RHEA:41856]
  (3R)-hydroxybutanoyl-[ACP] = (2E)-butenoyl-[ACP] + H2O [RHEA:41808]
  3-oxooctanoyl-[ACP] + NADPH + H(+) = (3R)-hydroxyoctanoyl-[ACP] + NADP(+) [RHEA:41840]
  3-oxobutanoyl-[ACP] + NADPH + H(+) = (3R)-hydroxybutanoyl-[ACP] + NADP(+) [RHEA:41804]
  3-oxohexanoyl-[ACP] + NADPH + H(+) = (3R)-hydroxyhexanoyl-[ACP] + NADP(+) [RHEA:41824]
  hexadecanoyl-[ACP] + malonyl-[ACP] + H(+) = 3-oxooctadecanoyl-[ACP] + holo-[ACP] + CO2 [RHEA:41916]
  (2E)-butenoyl-[ACP] + NADPH + H(+) = butanoyl-[ACP] + NADP(+) [RHEA:41812]
  3-oxohexadecanoyl-[ACP] + NADPH + H(+) = (3R)-hydroxyhexadecanoyl-[ACP] + NADP(+) [RHEA:41904]
  (3R)-hydroxydodecanoyl-[ACP] = (2E)-dodecenoyl-[ACP] + H2O [RHEA:41876]
  (3R)-hydroxyoctanoyl-[ACP] = (2E)-octenoyl-[ACP] + H2O [RHEA:41844]
  3-oxooctadecanoyl-[ACP] + NADPH + H(+) = (3R)-hydroxyoctadecanoyl-[ACP] + NADP(+) [RHEA:41920]
  tetradecanoyl-[ACP] + H2O = tetradecanoate + holo-[ACP] + H(+) [RHEA:30123]
  hexadecanoyl-[ACP] + H2O = hexadecanoate + holo-[ACP] + H(+) [RHEA:41932]
  (2E)-tetradecenoyl-[ACP] + NADPH + H(+) = tetradecanoyl-[ACP] + NADP(+) [RHEA:41896]
  (2E)-octenoyl-[ACP] + NADPH + H(+) = octanoyl-[ACP] + NADP(+) [RHEA:41848]
  (3R)-hydroxyoctadecanoyl-[ACP] = (2E)-octadecenoyl-[ACP] + H2O [RHEA:41924]
  (2E)-octadecenoyl-[ACP] + NADPH + H(+) = octadecanoyl-[ACP] + NADP(+) [RHEA:41928]
  3-oxododecanoyl-[ACP] + NADPH + H(+) = (3R)-hydroxydodecanoyl-[ACP] + NADP(+) [RHEA:41872]
  holo-[ACP] + acetyl-CoA = acetyl-[ACP] + CoA [RHEA:41788]
  (2E)-hexenoyl-[ACP] + NADPH + H(+) = hexanoyl-[ACP] + NADP(+) [RHEA:41832]
  (2E)-hexadecenoyl-[ACP] + NADPH + H(+) = hexadecanoyl-[ACP] + NADP(+) [RHEA:41912]
  (2E)-decenoyl-[ACP] + NADPH + H(+) = decanoyl-[ACP] + NADP(+) [RHEA:41864]
  (2E)-dodecenoyl-[ACP] + NADPH + H(+) = dodecanoyl-[ACP] + NADP(+) [RHEA:41880]
  acetyl-[ACP] + malonyl-[ACP] + H(+) = 3-oxobutanoyl-[ACP] + holo-[ACP] + CO2 [RHEA:41800]
  3-oxotetradecanoyl-[ACP] + NADPH + H(+) = (3R)-hydroxytetradecanoyl-[ACP] + NADP(+) [RHEA:41888]
Member: very-long-chain 3-oxoacyl-CoA synthase (EC 2.3.1.199). Genes: ELOVL1 (A0A3P9N3G3), ELOVL4 (A0A3P9P9I4), ELOVL7 (A0A3P9PWI3)
  a very-long-chain acyl-CoA + malonyl-CoA + H(+) = a very-long-chain 3-oxoacyl-CoA + CO2 + CoA [RHEA:32727]
Member: very-long-chain 3-oxoacyl-CoA synthase (EC 2.3.1.199). Genes: ELOVL6 (A0A3P9P0Q6)
  a very-long-chain acyl-CoA + malonyl-CoA + H(+) = a very-long-chain 3-oxoacyl-CoA + CO2 + CoA [RHEA:32727]
  hexadecanoyl-CoA + malonyl-CoA + H(+) = 3-oxooctadecanoyl-CoA + CO2 + CoA [RHEA:35315]
  (9Z,12Z)-octadecadienoyl-CoA + malonyl-CoA + H(+) = (11Z,14Z)-3-oxoicosa-11,14-dienoyl-CoA + CO2 + CoA [RHEA:36503]
  (9Z,12Z,15Z)-octadecatrienoyl-CoA + malonyl-CoA + H(+) = (11Z,14Z,17Z)-3-oxoeicosatrienoyl-CoA + CO2 + CoA [RHEA:36523]
  (9Z)-octadecenoyl-CoA + malonyl-CoA + H(+) = 3-oxo-(11Z)-eicosenoyl-CoA + CO2 + CoA [RHEA:36511]
  (9Z)-hexadecenoyl-CoA + malonyl-CoA + H(+) = 3-oxo-(11Z)-octadecenoyl-CoA + CO2 + CoA [RHEA:39675]
  tetradecanoyl-CoA + malonyl-CoA + H(+) = 3-oxohexadecanoyl-CoA + CO2 + CoA [RHEA:39167]
  dodecanoyl-CoA + malonyl-CoA + H(+) = 3-oxotetradecanoyl-CoA + CO2 + CoA [RHEA:60140]
Member: very-long-chain 3-oxoacyl-CoA synthase (EC 2.3.1.199). Genes: ELOVL6 (A0A3P9P0G5)
  a very-long-chain acyl-CoA + malonyl-CoA + H(+) = a very-long-chain 3-oxoacyl-CoA + CO2 + CoA [RHEA:32727]
  hexadecanoyl-CoA + malonyl-CoA + H(+) = 3-oxooctadecanoyl-CoA + CO2 + CoA [RHEA:35315]
  (9Z)-octadecenoyl-CoA + malonyl-CoA + H(+) = 3-oxo-(11Z)-eicosenoyl-CoA + CO2 + CoA [RHEA:36511]
  (9Z,12Z)-octadecadienoyl-CoA + malonyl-CoA + H(+) = (11Z,14Z)-3-oxoicosa-11,14-dienoyl-CoA + CO2 + CoA [RHEA:36503]
  (9Z,12Z,15Z)-octadecatrienoyl-CoA + malonyl-CoA + H(+) = (11Z,14Z,17Z)-3-oxoeicosatrienoyl-CoA + CO2 + CoA [RHEA:36523]
  (9Z)-hexadecenoyl-CoA + malonyl-CoA + H(+) = 3-oxo-(11Z)-octadecenoyl-CoA + CO2 + CoA [RHEA:39675]
  dodecanoyl-CoA + malonyl-CoA + H(+) = 3-oxotetradecanoyl-CoA + CO2 + CoA [RHEA:60140]
  tetradecanoyl-CoA + malonyl-CoA + H(+) = 3-oxohexadecanoyl-CoA + CO2 + CoA [RHEA:39167]
Member: [acyl-carrier-protein] S-malonyltransferase (EC 2.3.1.39). Genes: ENSPREG00000001289.1 (A0A3P9MWJ0), ENSPREG00000001254.1 (A0A3P9MWL7), ENSPREG00000022982.1 (A0A3P9QIH5)
  holo-[ACP] + malonyl-CoA = malonyl-[ACP] + CoA [RHEA:41792]
Member: very-long-chain (3R)-3-hydroxyacyl-CoA dehydratase (EC 4.2.1.134). Genes: ptplb (A0A0H3YEI0), ENSPREG00000002994.1 (A0A3P9N3V1), ENSPREG00000007878.1 (A0A3P9NPZ7), ENSPREG00000010177.1 (A0A3P9NZS8), ENSPREG00000019209.1 (A0A3P9Q2S3)
  a very-long-chain (3R)-3-hydroxyacyl-CoA = a very-long-chain (2E)-enoyl-CoA + H2O [RHEA:45812]
  (3R)-hydroxyhexadecanoyl-CoA = (2E)-hexadecenoyl-CoA + H2O [RHEA:39159]
Other members. Genes: ENSPREG00000002994.1 (A0A3P9N3Z8)
